Naphthalene degradation - Peptostreptococcus anaerobius
KEGG pathway panb00626
Organism: Peptostreptococcus anaerobius (Prokaryotes > Bacteria > Clostridia > Peptostreptococcus)
Derived from the reference map by orthology, which does not show that the pathway is active here.
Only part of this genome's gene assignments is listed here.
Class: Metabolism > Xenobiotics biodegradation and metabolism

## Reactions
  1-Hydroxymethylnaphthalene => 1-Naphthaldehyde. 1-Hydroxymethylnaphthalene + NAD+ <=> 1-Naphthaldehyde + NADH + H+ (R06917, EC 1.1.1.1). Catalysed by acetaldehyde dehydrogenase / alcohol dehydrogenase: adhE (M1L67_09555).
  (2-Naphthyl)methanol => 2-Naphthaldehyde. (2-Naphthyl)methanol + NAD+ <=> 2-Naphthaldehyde + NADH + H+ (R06927, EC 1.1.1.1). Catalysed by acetaldehyde dehydrogenase / alcohol dehydrogenase: adhE.
